Organism: Lotus japonicus
Source: MapMan bin assignment (PLAZA 5.0)

Genes assigned to this bin (1):
- Lj3g0017003

MapMan bin: RNA processing > mRNA silencing > miRNA pathway > miRNA uridylation and cytidylation > uridylyltransferase (URT1)
Identifier: 16.9.2.9.2
Parent bin: RNA processing > mRNA silencing > miRNA pathway > miRNA uridylation and cytidylation
